1,6-anhydro-N-acetylmuramate degradation in Skermanella aerolata

Class: Amino-sugar metabolism. Proteins placed by automatic annotation (unreviewed entries).

Member: anhydro-N-acetylmuramic acid kinase (EC 2.7.1.170). Genes: anmK (SAE02_55700, A0A512DY81)
  1,6-anhydro-N-acetyl-beta-muramate + ATP + H2O = N-acetyl-D-muramate 6-phosphate + ADP + H(+) [RHEA:24952]
